Secondary bile acid biosynthesis - Campylobacter hyointestinalis
KEGG pathway chyo00121
Organism: Campylobacter hyointestinalis (Prokaryotes > Bacteria > Campylobacterota > Campylobacter)
Genes are placed on KEGG's reference pathway by orthology. The organism may not use every step.
Class: Metabolism > Lipid metabolism

The secondary bile acids are derived from the primary bile acids by the enzymatic action of intestinal bacteria through the process of deconjugation and dehydroxylation. The secondary bile acids in humans include deoxycholic acid and lithocholic acid, formed from the 7alpha-dehydroxylation of cholic acid and chenodeoxycholic acid, respectively.

## Genes
- CHH_0712: short-chain dehydrogenase/reductase [K00076; EC 1.1.1.159]
